Protein lipoylation via endogenous pathway in Phtheirospermum japonicum

Class: Protein modification. Proteins placed by automatic annotation (unreviewed entries).

Sub-pathway: protein N(6)-(lipoyl)lysine from octanoyl-[acyl-carrier-protein]
Step 2 of 2: lipoyl synthase (EC 2.8.1.8). Genes: LIP1P (PHJA_001543100, A0A830C0C7), LIP1 (PHJA_001834200, A0A830CR96)
  [[Fe-S] cluster scaffold protein carrying a second [4Fe-4S](2+) cluster] + N(6)-octanoyl-L-lysyl-[protein] + 2 oxidized [2Fe-2S]-[ferredoxin] + 2 S-adenosyl-L-methionine + 4 H(+) = [[Fe-S] cluster scaffold protein] + N(6)-[(R)-dihydrolipoyl]-L-lysyl-[protein] + 4 Fe(3+) + 2 hydrogen sulfide + 2 5'-deoxyadenosine + 2 L-methionine + 2 reduced [2Fe-2S]-[ferredoxin] [RHEA:16585]

Not placed at a step:
Other members. Genes: PHJA_001611300 (A0A830C689), PHJA_002397100 (A0A830CRN0), PHJA_002437500 (A0A830CUU8), PHJA_002589200 (A0A830D1C0)
